MapMan bin: Redox homeostasis > tocopherol biosynthesis > homogentisate phytyltransferase (VTE2/HPT)
Species: Eucalyptus grandis
Database: MapMan bin assignment (PLAZA 5.0)
Identifier: 10.6.3
Parent bin: Redox homeostasis > tocopherol biosynthesis

Genes assigned to this bin (1):
- LOC104437423 (homogentisate phytyltransferase 1, chloroplastic)
